Pathway: Endocytosis - Leishmania infantum
KEGG pathway lif04144
Organism: Leishmania infantum (Eukaryotes > Protists > Euglenozoa > Kinetoplasts)
Derived from the reference map by orthology, which does not show that the pathway is active here.
Class: Cellular Processes > Transport and catabolism

Endocytosis is a mechanism for cells to remove ligands, nutrients, and plasma membrane (PM) proteins, and lipids from the cell surface, bringing them into the cell interior. Transmembrane proteins entering through clathrin-dependent endocytosis (CDE) have sequences in their cytoplasmic domains that bind to the APs (adaptor-related protein complexes) and enable their rapid removal from the PM. In addition to APs and clathrin, there are numerous accessory proteins including dynamin. Depending on the various proteins that enter the endosome membrane, these cargoes are sorted to distinct destinations. Some cargoes, such as nutrient receptors, are recycled back to the PM. Ubiquitylated membrane proteins, such as activated growth-factor receptors, are sorted into intraluminal vesicles and eventually end up in the lysosome lumen via multivesicular endosomes (MVEs). There are distinct mechanisms of clathrin-independent endocytosis (CIE) depending upon the cargo and the cell type.

Interactions and regulation (reference wiring, genes placed by orthology):
  LINJ_35_0580 [CHMP5] binds VPS4/LINJ_34_3130 [VPS4].
  VPS4/LINJ_34_3130 [VPS4] binds LINJ_05_0740 [VTA1].
  LINJ_35_4470 [CHMP1]/LINJ_33_2010 [CHMP1] binds the complex of VPS4/LINJ_34_3130 [VPS4] + LINJ_05_0740 [VTA1] and LINJ_27_1350 [CHMP2A].
  LINJ_36_4040 [CHMP4A_B] binds LINJ_27_1540 [PDCD6IP].

Genes:
  LINJ_36_1700: putative clathrin heavy chain [K04646]
  LINJ_07_0060: alpha-adaptin-like protein [K11824]
  LINJ_36_3180: clathrin coat assembly protein-like protein [K11826]
  LINJ_34_2100: putative clathrin coat assembly protein AP17 [K11827]
  LINJ_25_0680: putative epsin [K12471]
  LINJ_19_1190: putative actin-related protein 2 [K17260]
  LINJ_15_1410: actin-related protein 3, putative arp3 [K18584]
  LINJ_02_0570: putative ARP2/3 complex subunit [K05755]
  LINJ_28_2960: putative heat-shock protein hsp70 [K03283]
  LINJ_28_3060: putative heat-shock protein hsp70 [K03283]
  LINJ_28_3000: putative heat-shock protein hsp70 [K03283]
  LINJ_28_3040: putative heat shock protein 70 [K03283]
  LINJ_28_2950: putative heat-shock protein hsp70 [K03283]
  HSP70.4 (LINJ_26_1220): heat shock protein 70-related protein [K03283]
  LINJ_24_1320: conserved hypothetical protein [K18465]
  LINJ_27_1560: conserved hypothetical protein [K18464]
  LINJ_32_1110: vacuolar sorting-like protein [K18467]
  LINJ_36_3580: vacuolar protein sorting-associated protein-like protein [K18466]
  LINJ_21_0530: vacuolar sorting-associated-like protein [K18468]
  RAB7 (LINJ_18_0890): putative rab7 GTP binding protein [K07897; EC 3.6.5.2]
  LINJ_36_5400: vacuolar protein sorting-associated protein-like protein [K12184]
  LINJ_34_1570: conserved hypothetical protein [K12188]
  LINJ_19_0740: conserved hypothetical protein [K12190]
  LINJ_36_0330: putative dolicholphosphate-mannose synthase [K12189]
  LINJ_16_0940: conserved hypothetical protein [K12195]
  LINJ_36_4040: conserved hypothetical protein [K12194]
  LINJ_36_3600: SNF7-like protein [K12193]
  LINJ_27_1350: conserved hypothetical protein [K12191]
  VPS4 (LINJ_29_2610): vacuolar protein sorting-associated protein 4 [K12196]
  LINJ_34_3130: ATPase-like protein [K12196]
  LINJ_05_0740: conserved hypothetical protein [K12199]
  LINJ_35_4470: conserved hypothetical protein [K12197]
  LINJ_33_2010: putative vesicular protein trafficking mediator [K12197]
  LINJ_35_0580: conserved SNF-7-like protein [K12198]
  LINJ_27_1540: conserved hypothetical protein [K12200]
  LINJ_13_0220: putative small Rab GTP binding protein [K07889]
  LINJ_36_2360: vacuolar protein sorting-associated protein 45-like protein [K12479]
  rab11 (LINJ_10_0960): putative small GTP-binding protein Rab11 [K07904]
  LINJ_32_1650: conserved hypothetical protein [K12486]
  LINJ_32_1290: putative ADP-ribosylation factor GTPase activating protein 1 [K12492]
  LINJ_13_0600: conserved hypothetical protein [K12493]
  LINJ_31_2350: putative ADP-ribosylation factor [K07937]
  LINJ_04_0470: putative ADP-ribosylation factor [K07937]
  LINJ_31_2890: putative ADP-ribosylation factor [K07937]

Compounds on the reference map, across all species:
GDP; GTP; 1-Phosphatidyl-1D-myo-inositol 3-phosphate; 1-Phosphatidyl-D-myo-inositol 4,5-bisphosphate; Phosphatidylinositol-3,4,5-trisphosphate; 1-Phosphatidyl-1D-myo-inositol 3,5-bisphosphate

Related pathways:
  Phosphatidylinositol signaling system; SNARE interactions in vesicular transport
